MapMan bin: RNA processing > mRNA silencing
Species: Ceratophyllum demersum
Database: MapMan bin assignment (PLAZA 5.0)
Identifier: 16.9
Parent bin: RNA processing
Child terms with annotated genes: RNA processing > mRNA silencing > transacting siRNA pathway (4); RNA processing > mRNA silencing > miRNA pathway (21); RNA processing > mRNA silencing > miRNA/siRNA methyltransferase (HEN1) (2)

RNA processing > mRNA silencing > transacting siRNA pathway (4):
CDE04G0917, CDE08G0493, CDE10G0073, CDE11G0668

RNA processing > mRNA silencing > miRNA pathway (21):
- CDE01G0361
- CDE02G0581
- CDE02G1061
- CDE02G1665
- CDE02G2326
- CDE02G2509
- CDE02G2943
- CDE02G4373
- CDE02G4676
- CDE04G0610
- CDE04G3475
- CDE05G0897
- CDE06G1757
- CDE07G0580
- CDE08G0099
- CDE10G0111
- CDE10G0270
- CDE10G0659
- CDE10G0876
- CDE10G1243
- CDE11G0001

RNA processing > mRNA silencing > miRNA/siRNA methyltransferase (HEN1) (2):
CDE02G0763, CDE02G4682
